Path2Models BMID000000141038: Stilbenoid, diarylheptanoid and gingerol biosynthesis
Organism: Frankia symbiont subsp. Datisca glomerata
1 reaction and 1 gene.
The model assigns no subsystems; reactions are grouped by the KEGG pathway of their KEGG reaction, so a group may be only a fragment of its pathway. Arrows are two-way because the pipeline did not curate directions.

1. S-Adenosyl-L-methionine:caffeoyl-CoA 3-O-methyltransferase (MNXR7659_i), EC 2.1.1.104
   H(+) + S-adenosyl-L-homocysteine + feruloyl-CoA <=> S-adenosyl-L-methionine + caffeoyl-CoA  (intracellular)
   Genes: MetaCyc_GHLT_653_MONOMER
   KEGG R01942